Protein translocation > endoplasmic reticulum > co-translational insertion system > Sec61 subcomplex > subunit gamma
Aquilegia oxysepala, MapMan bin assignment (PLAZA 5.0)

Identifier: 23.3.1.3.3
Parent bin: Protein translocation > endoplasmic reticulum > co-translational insertion system > Sec61 subcomplex

Genes assigned to this bin (4):
Aqoxy1G01827, Aqoxy3G01566, Aqoxy4G01805, Aqoxy5G00754
